Organism: Microbotryum silenes-dioicae. Proteins placed by automatic annotation (unreviewed entries).

Member: tRNA (guanine(46)-N(7))-methyltransferase (EC 2.1.1.33). Genes: BQ5605_C017g08438 (BQ5605_C017G08438, A0A2X0NSE0)
  guanosine(46) in tRNA + S-adenosyl-L-methionine = N(7)-methylguanosine(46) in tRNA + S-adenosyl-L-homocysteine [RHEA:42708]
Other members. Genes: BQ5605_C042g12025 (BQ5605_C042G12025, A0A2X0NBY1)

Pathway: N(7)-methylguanine-tRNA biosynthesis (trna modification) in Microbotryum silenes-dioicae.
